Organism: Gleimia coleocanis DSM 15436. Proteins placed by automatic annotation (unreviewed entries).

Member: tRNA-guanosine(34) preQ1 transglycosylase (EC 2.4.2.29). Genes: tgt (HMPREF0044_0489, C0VZ99)
  7-aminomethyl-7-carbaguanine + guanosine(34) in tRNA = 7-aminomethyl-7-carbaguanosine(34) in tRNA + guanine [RHEA:24104]

Pathway: tRNA-queuosine biosynthesis (trna modification) in Gleimia coleocanis DSM 15436.
